UDP-alpha-D-glucuronate biosynthesis in Lottiidibacillus patelloidae

Class: Nucleotide-sugar biosynthesis. Proteins placed by automatic annotation (unreviewed entries).

Sub-pathway: UDP-alpha-D-glucuronate from UDP-alpha-D-glucose
Step 1 of 1: UDP-glucose 6-dehydrogenase (EC 1.1.1.22). Genes: CIB95_11645 (A0A263BRT2), CIB95_12115 (A0A263BS10)
  UDP-alpha-D-glucose + 2 NAD(+) + H2O = UDP-alpha-D-glucuronate + 2 NADH + 3 H(+) [RHEA:23596]
